Pathway: Nucleotide excision repair - Agromyces intestinalis
KEGG pathway ail03420
Organism: Agromyces intestinalis (Prokaryotes > Bacteria > Actinomycetota > Agromyces)
Projected from a reference pathway through KEGG orthologs, so not all of it need apply to this organism.
Only part of this genome's gene assignments is listed here.
Class: Genetic Information Processing > Replication and repair

Genes
ligA (FLP10_16085): DNA ligase (NAD+) [K01972; EC 6.5.1.2]
polA (FLP10_16885): DNA polymerase I [K02335; EC 2.7.7.7]
uvrA (FLP10_16915): excinuclease ABC subunit A [K03701]
uvrB (FLP10_16910): excinuclease ABC subunit B [K03702]
uvrC (FLP10_16920): excinuclease ABC subunit C [K03703]
mfd (FLP10_14165): transcription-repair coupling factor (superfamily II helicase) [K03723; EC 5.6.2.4]
